EMBL GEMs Campylobacter mucosalis DSM 21682: Inorganic Ion Transport and Metabolism
Organism: Campylobacter mucosalis DSM 21682
29 reactions and 9 genes.
The model file names no subsystems; reactions are grouped by the subsystem or pathway that their identifiers have in BiGG, VMH, KEGG or MetaCyc, so a group may be only a fragment of its pathway.

1. Calcium / sodium antiporter (1:1)
   Calcium [cytosol] + Sodium [periplasm] <=> Sodium [cytosol] + Calcium [periplasm]

2. Chloride transport out via proton antiport (2:1) (periplasm)
   H+ [cytosol] + 2 Chloride [periplasm] => 2 Chloride [cytosol] + H+ [periplasm]

3. Cobalt (Co+2) transport out via proton antiport (periplasm)
   Co2+ [cytosol] + H+ [periplasm] => H+ [cytosol] + Co2+ [periplasm]
   Genes: WP_051654909.1

4. Copper transport in via permease (no H+)
   Cu2+ [periplasm] => Cu2+ [cytosol]

5. Iron (III) transport via ABC system (periplasm to cytoplasm), EC 3.6.3.30
   ATP [cytosol] + H2O [cytosol] + Fe3+ [periplasm] => ADP [cytosol] + Fe3+ [cytosol] + H+ [cytosol] + Phosphate [cytosol]
   Genes: WP_034969078.1 and WP_034970065.1 and WP_034970067.1

6. Enterochelin transport (secretion periplasm)
   Enterochelin [periplasm] + H+ [periplasm] => H+ [cytosol] + Enterochelin [extracellular space]
   Genes: WP_034967854.1

7. Ferrioxamine Fe III reduction and offloading
   Reduced riboflavin + 2 Ferrioxamine-E-fe => 2 Fe2+ + 2 H+ + Riboflavin + 2 Ferrioxamine-E  (cytosol)

8. Iron (Fe+2) transport out via proton antiport (periplasm)
   Fe2+ [cytosol] + H+ [periplasm] => H+ [cytosol] + Fe2+ [periplasm]
   Genes: WP_051654909.1

9. Magnesium (+2) transport in via diffusion
   Magnesium [periplasm] => Magnesium [cytosol]

10. Manganese (Mn+2) transport out via proton antiport (periplasm)
   Mn2+ [cytosol] + H+ [periplasm] => H+ [cytosol] + Mn2+ [periplasm]
   Genes: WP_051654909.1

11. Nitrious oxide transport (diffusion)
   Nitrous oxide [periplasm] <=> Nitrous oxide [cytosol]
   Genes: none (spontaneous)

12. Sodium proton antiporter (H:NA is 2) (periplasm)
   Sodium [cytosol] + 2 H+ [periplasm] => 2 H+ [cytosol] + Sodium [periplasm]
   Genes: WP_034970373.1

13. Sodium transport out via proton antiport (cytoplasm to periplasm)
   Sodium [cytosol] + H+ [periplasm] => H+ [cytosol] + Sodium [periplasm]
   Genes: WP_034969220.1

14. Ammonia reversible transport (periplasm)
   Ammonium [periplasm] <=> Ammonium [cytosol]
   Genes: none (spontaneous)

15. Nickle (Ni+2) transport out via proton antiport (periplasm)
   Nickel [cytosol] + H+ [periplasm] => H+ [cytosol] + Nickel [periplasm]
   Genes: WP_051654909.1

16. Nitrite transport in via proton symport, reversible (periplasm)
   H+ [periplasm] + Nitrite [periplasm] <=> H+ [cytosol] + Nitrite [cytosol]

17. Phosphate reversible transport via symport (periplasm)
   H+ [periplasm] + Phosphate [periplasm] <=> H+ [cytosol] + Phosphate [cytosol]

18. Salmochelin s2 Fe III import
   H+ [periplasm] + Salmochelin-S2-Fe-III [extracellular space] => H+ [cytosol] + Salmochelin-S2-Fe-III [periplasm]

19. Salmochelin s2 Fe III transport via ABC system periplasm
   ATP [cytosol] + H2O [cytosol] + Salmochelin-S2-Fe-III [periplasm] => ADP [cytosol] + H+ [cytosol] + Phosphate [cytosol] + Salmochelin-S2-Fe-III [cytosol]

20. Salmochelin s2 Fe III reduction and offloading
   Reduced riboflavin + 2 Salmochelin-S2-Fe-III => 2 Fe2+ + 2 H+ + Riboflavin + 2 Salmochelin-S2  (cytosol)

21. Salmochelin s2 hydrolase
   H2O + Salmochelin-S2 => Salmochelin-S1 + Salmochelin-SX  (cytosol)

22. Salmochelin s1 hydrolase
   H2O + Salmochelin-S1 => 2,3-dihydroxybenzoylserine + Salmochelin-SX  (cytosol)

23. Sulfate transport in via proton symport (periplasm to cytoplasm)
   H+ [periplasm] + Sulfate [periplasm] => H+ [cytosol] + Sulfate [cytosol]

24. Cadmium (Cd+2) transport out via proton antiport (periplasm)
   Cadmium [cytosol] + H+ [periplasm] => H+ [cytosol] + Cadmium [periplasm]
   Genes: WP_051654909.1

25. Cadmium (+2) transport in via permease (no H+)
   Cadmium [periplasm] => Cadmium [cytosol]

26. Potassium transport in via proton symport (periplasm)
   H+ [periplasm] + Potassium [periplasm] => H+ [cytosol] + Potassium [cytosol]
   Genes: WP_034966725.1

27. Potassium transport out via proton antiport (periplasm)
   Potassium [cytosol] + H+ [periplasm] => H+ [cytosol] + Potassium [periplasm]
   Genes: WP_034967562.1 or WP_034969220.1

28. Zinc (Zn+2) transport out via proton antiport (periplasm)
   Zinc [cytosol] + H+ [periplasm] => H+ [cytosol] + Zinc [periplasm]
   Genes: WP_051654909.1

29. Zinc transport in via permease (no H+)
   Zinc [periplasm] => Zinc [cytosol]

Genes: WP_051654909.1, WP_034969078.1, WP_034970065.1, WP_034970067.1, WP_034967854.1, WP_034966725.1, WP_034967562.1, WP_034969220.1, WP_034970373.1